Riboflavin/FAD biosynthesis in Candidatus Jettenia caeni

Genome GCA_030583625.1 (Planctomycetota); 7 of 12 orthologous groups present.

- ribA, GTP cyclohydrolase II (COG0807; EC 3.5.4.25): QY317_03230 (WKZ16319.1, 409 aa)
- RibD1, Diaminohydroxyphosphoribosylaminopyrimidine deaminase (COG0117; EC 3.5.4.26): QY317_12225 (WKZ14665.1, 387 aa)
- RibD2, 5-amino-6-(5-phosphoribosylamino)uracil reductase (COG1985; EC 1.1.1.193): QY317_12225 (WKZ14665.1, 387 aa)
- RibB, 3,4-dihydroxy-2-butanone 4-phosphate synthase (COG0108; EC 4.1.99.12): QY317_03230 (WKZ16319.1, 409 aa)
- RibE, 6,7-dimethyl-8-ribityllumazine synthase (COG0054; EC 2.5.1.78): QY317_10795 (WKZ14391.1, 164 aa)
- RibC, Riboflavin synthase (COG0307; EC 2.5.1.9): QY317_14755 (WKZ15152.1, 214 aa)
- RibF1, FAD synthase (COG0196; EC 2.7.7.2): QY317_10850 (WKZ14402.1, 318 aa)
Not found in this genome: gch3 (COG2429), ArfB (COG1402), RibCA (COG1731), RifK (COG1339), RibL (COG0615)
